unsaturated, even numbered fatty acid β-oxidation

Organism: Shewanella oneidensis MR-1
Source: SONE211586Cyc 22.5 (computationally predicted pathway/genome database)

Identifier: PWY-5138
Synonyms: fatty acid β-oxidation IV (unsaturated, even number)
Pathway class: Fatty Acid Degradation
Evidence: computational

Reactions in order:
1. a 2,3,4-saturated (3R)-3-hydroxyacyl-CoA <=> a 2,3,4-saturated (3S)-3-hydroxyacyl-CoA (EC 5.1.2.3; OHBUTYRYL-COA-EPIM-RXN)
   enzyme: anaerobic fatty oxidation complex alpha subunit FadJ, encoded by fadJ (SO_3088); located in cytosol
   enzyme: aerobic fatty oxidation complex 3-hydroxyacyl-CoA epimerase alpha subunit FadB, encoded by fadB (SO_0021); located in cytosol
2. a 2,3,4-saturated (3R)-3-hydroxyacyl-CoA => a (2E)-2-enoyl-CoA + H2O (EC 4.2.1.119; RXN-7699)
   enzyme: MaoC domain protein, encoded by SO_0559; located in cytosol
3. a (2E,4Z)-2,4-dienoyl-CoA + NADPH => a (3E)-3-enoyl-CoA + NADP+ + H+ (EC 1.3.1.34; RXN-7835)
   enzyme: NADP-dependent 24-dienoyl-CoA reductase FadH, encoded by fadH (SO_2419); located in cytosol
   enzyme: 2,4-dienoyl-CoA reductase, encoded by SO_2397
4. a (3E)-3-enoyl-CoA <=> a (2E)-2-enoyl-CoA (EC 5.3.3.8; RXN-7836)
   enzyme: aerobic fatty oxidation complex 3-hydroxyacyl-CoA epimerase alpha subunit FadB, encoded by fadB (SO_0021); located in cytosol
   enzyme: enoyl-CoA hydratase/isomerase family protein, encoded by SO_0572; located in cytosol
5. a (2E)-2-enoyl-CoA + H2O => a 2,3,4-saturated (3S)-3-hydroxyacyl-CoA (EC 4.2.1.17; ENOYL-COA-HYDRAT-RXN)
   enzyme: enoyl-CoA hydratase IvdD, encoded by ivdD (SO_1680); located in cytosol
   enzyme: enoyl-CoA hydratase EchH, encoded by echH (SO_3908); located in cytosol
   enzyme: anaerobic fatty oxidation complex alpha subunit FadJ, encoded by fadJ (SO_3088); located in cytosol
   enzyme: aerobic fatty oxidation complex 3-hydroxyacyl-CoA epimerase alpha subunit FadB, encoded by fadB (SO_0021); located in cytosol
   follows step 2

Genes (8): fadJ, fadB, SO_0559, fadH, SO_2397, SO_0572, ivdD, echH
